Nitrate reduction (assimilation) in Alteribacillus bidgolensis

Class: Nitrogen metabolism. Proteins placed by automatic annotation (unreviewed entries).

Other members. Genes: SAMN05216352_105277 (A0A1G8INT6)
